# Phenazine biosynthesis - Gloeothece verrucosa
KEGG pathway cyj00405
Organism: Gloeothece verrucosa (Prokaryotes > Bacteria > Cyanobacteriota > Gloeothece)
Genes are placed on KEGG's reference pathway by orthology. The organism may not use every step.
Class: Metabolism > Biosynthesis of other secondary metabolites

Reactions:
  (5S,6S)-6-Amino-5-hydroxycyclohexa-1,3-diene-1-carboxylate <=> (1R,6S)-6-Amino-5-oxocyclohex-2-ene-1-carboxylate (R09707, EC 5.3.3.17). Catalysed by trans-2,3-dihydro-3-hydroxyanthranilate isomerase: Cyan7822_1022.
  Chorismate => Anthranilate. Chorismate + L-Glutamine <=> Anthranilate + Pyruvate + L-Glutamate (R00986, EC 4.1.3.27). Catalysed by anthranilate synthase component I: Cyan7822_2987; anthranilate synthase component II: Cyan7822_5560.
